Organism: Neorhizobium galegae bv. orientalis str. HAMBI 540. Proteins placed by automatic annotation (unreviewed entries).

Sub-pathway: 2-dehydro-3-deoxy-D-gluconate from pectin
Step 4 of 5: 5-dehydro-4-deoxy-D-glucuronate isomerase (EC 5.3.1.17). Genes: kduI (RG540_CH04130, A0A068SLB2), kduI (RG540_PA03260, A0A068SYS2)
  5-dehydro-4-deoxy-D-glucuronate = 3-deoxy-D-glycero-2,5-hexodiulosonate [RHEA:23896]

Pathway: pectin degradation (glycan metabolism) in Neorhizobium galegae bv. orientalis str. HAMBI 540.
